Organism: Selaginella moellendorffii
Source: MapMan bin assignment (PLAZA 5.0)

Genes assigned to this bin (1):
- SMO347G0026

MapMan bin: Amino acid metabolism > biosynthesis > shikimate family > tryptophan > tryptophan synthase heterodimer > subunit beta
Identifier: 4.1.5.3.5.2
Parent bin: Amino acid metabolism > biosynthesis > shikimate family > tryptophan > tryptophan synthase heterodimer
